L-tryptophan degradation via kynurenine pathway in Kutzneria kofuensis

Class: Amino-acid degradation. Proteins placed by automatic annotation (unreviewed entries).

Sub-pathway: L-kynurenine from L-tryptophan
Step 1 of 2: tryptophan 2,3-dioxygenase (EC 1.13.11.11). Genes: kynA (BJ998_000314, A0A7W9NEN0)
  L-tryptophan + O2 = N-formyl-L-kynurenine [RHEA:24536]
